Organism: Capsicum annuum
Source: MapMan bin assignment (PLAZA 5.0)

Adapter protein (4):
CAN.G407.37, CAN.G199.73, CAN.G638.72, CAN.G407.36

MapMan bin: Vesicle trafficking > endocytic trafficking > clathrin-independent machinery
Identifier: 22.4.5
Parent bin: Vesicle trafficking > endocytic trafficking
Child terms with annotated genes: Vesicle trafficking > endocytic trafficking > clathrin-independent machinery > adapter protein (Flotillin) (4)
